# Protein biosynthesis > aminoacyl-tRNA synthetase activities > aspartate-tRNA ligase

Organism: Physcomitrium patens
Source: MapMan bin assignment (PLAZA 5.0)

Genes assigned to this bin (2):
- LOC112273651 (aspartate--tRNA ligase, chloroplastic/mitochondrial)
- LOC112274283 (aspartate--tRNA ligase 1, cytoplasmic)

Identifier: 17.2.4
Parent bin: Protein biosynthesis > aminoacyl-tRNA synthetase activities
